NAD(+) biosynthesis in Mastacembelus armatus

Class: Cofactor biosynthesis. Proteins placed by automatic annotation (unreviewed entries).

Sub-pathway: nicotinamide D-ribonucleotide from 5-phospho-alpha-D-ribose 1-diphosphate and nicotinamide
Step 1 of 1: nicotinamide phosphoribosyltransferase (EC 2.4.2.12). Genes: ENSMAMG00000009259.2 (A0A3Q3LKD2)
  beta-nicotinamide D-ribonucleotide + diphosphate = 5-phospho-alpha-D-ribose 1-diphosphate + nicotinamide + H(+) [RHEA:16149]

Sub-pathway: nicotinate D-ribonucleotide from nicotinate
Step 1 of 1: nicotinate phosphoribosyltransferase (EC 6.3.4.21). Genes: ENSMAMG00000014400.2 (A0A3Q3M397)
  5-phospho-alpha-D-ribose 1-diphosphate + nicotinate + ATP + H2O = nicotinate beta-D-ribonucleotide + ADP + phosphate + diphosphate [RHEA:36163]

Sub-pathway: quinolinate from L-kynurenine
Step 1 of 3: kynurenine 3-monooxygenase (EC 1.14.13.9). Genes: KMO (A0A3Q3M9E9)
  L-kynurenine + NADPH + O2 + H(+) = 3-hydroxy-L-kynurenine + NADP(+) + H2O [RHEA:20545]
Step 2 of 3: kynureninase (EC 3.7.1.3). Genes: KYNU (A0A3Q3NC89)
  L-kynurenine + H2O = anthranilate + L-alanine + H(+) [RHEA:16813]
  3-hydroxy-L-kynurenine + H2O = 3-hydroxyanthranilate + L-alanine + H(+) [RHEA:25143]
Step 2 of 3: kynureninase (EC 3.7.1.3). Genes: KYNU (A0A7N8WVR7)
  3-hydroxy-L-kynurenine + H2O = 3-hydroxyanthranilate + L-alanine + H(+) [RHEA:25143]
  L-kynurenine + H2O = anthranilate + L-alanine + H(+) [RHEA:16813]
Step 3 of 3: 3-hydroxyanthranilate 3,4-dioxygenase (EC 1.13.11.6). Genes: HAAO (A0A7N8Y479)
  3-hydroxyanthranilate + O2 = (2Z,4Z)-2-amino-3-carboxymuconate 6-semialdehyde [RHEA:17953]

Sub-pathway: nicotinate D-ribonucleotide from quinolinate
Step 1 of 1: nicotinate-nucleotide diphosphorylase (carboxylating) (EC 2.4.2.19). Genes: ENSMAMG00000005338.2 (A0A3Q3RRC7)
  nicotinate beta-D-ribonucleotide + CO2 + diphosphate = quinolinate + 5-phospho-alpha-D-ribose 1-diphosphate + 2 H(+) [RHEA:12733]

Sub-pathway: deamido-NAD(+) from nicotinate D-ribonucleotide
Step 1 of 1: nicotinate-nucleotide adenylyltransferase (EC 2.7.7.18); nicotinamide-nucleotide adenylyltransferase (EC 2.7.7.1). Genes: ENSMAMG00000006484.2 (A0A3Q3L6P3), ENSMAMG00000009668.2 (A0A3Q3LJE1), ENSMAMG00000018698.2 (A0A3Q3MSM0)
  nicotinate beta-D-ribonucleotide + ATP + H(+) = deamido-NAD(+) + diphosphate [RHEA:22860]
  beta-nicotinamide D-ribonucleotide + ATP + H(+) = diphosphate + NAD(+) [RHEA:21360]

Sub-pathway: NAD(+) from deamido-NAD(+) (L-Gln route)
Step 1 of 1: NAD(+) synthase (glutamine-hydrolyzing) (EC 6.3.5.1). Genes: ENSMAMG00000011586.2 (A0A3Q3S4G5)
  deamido-NAD(+) + L-glutamine + ATP + H2O = L-glutamate + AMP + diphosphate + NAD(+) + H(+) [RHEA:24384]
